Lipids in Paenibacillus borealis DSM 13188
Subsystem of EMBL GEMs Paenibacillus borealis DSM 13188, a genome-scale metabolic model of Paenibacillus borealis DSM 13188. It holds 4 reactions and 3 genes.
The model file names no subsystems; reactions are grouped by the subsystem or pathway that their identifiers have in BiGG, VMH, KEGG or MetaCyc, so a group may be only a fragment of its pathway.

reaction | equation | compartment | EC | gene rule | PMID
ACACT5r_1: Acetyl CoA C acyltransferase  decanoyl CoA | Acetyl-CoA + Decanoyl CoA ⇌ 3-Oxododecanoyl-CoA + Coenzyme A | cytosol | 2.3.1.16 | - | -
ACOAD4_1: Acyl CoA dehydrogenase  decanoyl CoA | Nicotinamide adenine dinucleotide + Decanoyl CoA ⇌ Trans-Dec-2-enoyl-CoA + H+ + Nicotinamide adenine dinucleotide - reduced | cytosol | 1.1.1, 1.3.99.3 | WP_052429548.1 | -
HACOADr: 3 hydroxyacyl CoA dehydrogenase | Nicotinamide adenine dinucleotide + 3-Hydroxy-2-methylpropanoate → H+ + Nicotinamide adenine dinucleotide - reduced + S Methylmalonate semialdehyde | cytosol | - | - | -
KAS2: B-ketoacyl synthetase (n-C14:0) | Acetyl-CoA + 17 H+ + 6 Malonyl-CoA + 12 Nicotinamide adenine dinucleotide phosphate - reduced → 6 CO2 + 7 Coenzyme A + 5 H2O + 12 Nicotinamide adenine dinucleotide phosphate + Tetradecanoate (n-C14:0) | cytosol | 2.3.1.41 | WP_042213320.1 and WP_081972070.1 | -

Genes: WP_052429548.1, WP_042213320.1, WP_081972070.1